N-glycan degradation in Fusarium longipes

Class: Glycan metabolism. Proteins placed by automatic annotation (unreviewed entries).

Other members. Genes: FLONG3_668 (A0A395T945), FLONG3_525 (A0A395T9P0)
